A KEGG organism pathway
Organism: Micromonospora tulbaghiae (Prokaryotes > Bacteria > Actinomycetota > Micromonospora)
Projected from a reference pathway through KEGG orthologs, so not all of it need apply to this organism.

Genes
- CSH63_29800: DNA-directed RNA polymerase subunit beta [K03043; EC 2.7.7.6]
- rpoC (CSH63_29805): DNA-directed RNA polymerase subunit beta' [K03046; EC 2.7.7.6]
- CSH63_29990: DNA-directed RNA polymerase subunit alpha [K03040; EC 2.7.7.6]
- CSH63_13045: DNA-directed RNA polymerase subunit omega [K03060; EC 2.7.7.6]

The pathway described above: RNA polymerase - Micromonospora tulbaghiae
KEGG pathway mtua03020
Class: Genetic Information Processing > Transcription
